One subsystem of Path2Models BMID000000140345, a genome-scale metabolic model of Meleagris gallopavo: 33 reactions and 29 genes.
The model assigns no subsystems; reactions are grouped by the KEGG pathway of their KEGG reaction, so a group may be only a fragment of its pathway. Arrows are two-way because the pipeline did not curate directions.

- CoA + 3-oxopalmitoyl-CoA(4-) ⇌ acetyl-CoA(4-) + myristoyl-CoA(4-) in the intracellular. myristoyl-CoA:acetylCoA C-myristoyltransferase (EC 2.3.1.155, 2.3.1.16, 2.3.1.9), encoded by HADHB or ACAA1. KEGG R03991.
- CoA + 3-oxotetradecanoyl-CoA ⇌ acetyl-CoA(4-) + lauroyl-CoA(4-) in the intracellular. Lauroyl-CoA:acetyl-CoA C-acyltransferase (EC 2.3.1.155, 2.3.1.16, 2.3.1.9), encoded by HADHB or ACAA1. KEGG R03858.
- CoA + 3-oxolauroyl-CoA ⇌ acetyl-CoA(4-) + decanoyl-CoA in the intracellular. Decanoyl-CoA:acetyl-CoA C-acyltransferase (EC 2.3.1.155, 2.3.1.16, 2.3.1.9), encoded by HADHB or ACAA1. KEGG R04742.
- CoA + 3-oxodecanoyl-CoA ⇌ acetyl-CoA(4-) + octanoyl-CoA(4-) in the intracellular. Octanoyl-CoA:acetyl-CoA C-acyltransferase (EC 2.3.1.155, 2.3.1.16, 2.3.1.9), encoded by HADHB or ACAA1. KEGG R03778.
- CoA + 3-oxooctanoyl-CoA ⇌ acetyl-CoA(4-) + hexanoyl-CoA in the intracellular. Hexanoyl-CoA:acetyl-CoA C-acyltransferase (EC 2.3.1.155, 2.3.1.16, 2.3.1.9), encoded by HADHB or ACAA1. KEGG R04747.
- CoA + 3-oxohexanoyl-CoA ⇌ acetyl-CoA(4-) + butanoyl-CoA in the intracellular. butanoyl-CoA:acetyl-CoA C-butanoyltransferase (EC 2.3.1.155, 2.3.1.16, 2.3.1.9), encoded by HADHB or ATM or ACAT2 or ACAA1. KEGG R01177.
- CoA + acetoacetyl-CoA(4-) ⇌ 2 acetyl-CoA(4-) in the intracellular. Acetyl-CoA:acetyl-CoA C-acetyltransferase (EC 2.3.1.16, 2.3.1.9), encoded by ATM or ACAT2. KEGG R00238.
- H(+) + crotonoyl-CoA(4-) + FADH2 ⇌ H(+) + butanoyl-CoA + FAD in the intracellular. Butanoyl-CoA:oxygen 2-oxidoreductase (EC 1.3.3.6, 1.3.8.1, 1.3.8.7, 1.3.99.-, 1.3.99.2, 1.3.99.3), encoded by ACADSB or ACADS or ACOX3 or ACOX1. KEGG R01175.
- H(+) + FADH2 + trans-hex-2-enoyl-CoA ⇌ H(+) + hexanoyl-CoA + FAD in the intracellular. Hexanoyl-CoA:(acceptor) 2,3-oxidoreductase (EC 1.3.3.6, 1.3.8.1, 1.3.8.7, 1.3.8.8, 1.3.99.-, 1.3.99.13, 1.3.99.2, 1.3.99.3), encoded by ACADSB or ACADS or ACADL or ACOX3 or ACOX1 or MECR. KEGG R04751.
- H(+) + octanoyl-CoA(4-) + FAD ⇌ H(+) + FADH2 + trans-oct-2-enoyl-CoA in the intracellular. Octanoyl-CoA:oxygen 2-oxidoreductase (EC 1.3.3.6, 1.3.8.7, 1.3.8.8, 1.3.99.-, 1.3.99.13, 1.3.99.3), encoded by ACADL or ACOX3 or ACOX1 or MECR. KEGG R03777.
- H2O + trans-oct-2-enoyl-CoA ⇌ (S)-3-hydroxyoctanoyl-CoA in the intracellular. (S)-Hydroxyoctanoyl-CoA hydro-lyase (EC 4.2.1.17, 4.2.1.74), encoded by ECHS1 or HADHA or EHHADH. KEGG R04746.
- H(+) + NADH(2-) + 3-oxooctanoyl-CoA ⇌ (S)-3-hydroxyoctanoyl-CoA + NAD(+) in the intracellular. (S)-hydroxyoctanoyl-CoA:NAD+ oxidoreductase (EC 1.1.1.211, 1.1.1.35), encoded by HADHA or HADH or EHHADH. KEGG R04745.
- H(+) + NADH(2-) + 3-oxopalmitoyl-CoA(4-) ⇌ NAD(+) + (S)-3-hydroxypalmitoyl-CoA in the intracellular. (S)-3-Hydroxyhexadecanoyl-CoA:NAD+ oxidoreductase (EC 1.1.1.211, 1.1.1.35), encoded by HADHA or HADH or EHHADH. KEGG R04737.
- H2O + (E)-hexadec-2-enoyl-CoA ⇌ (S)-3-hydroxypalmitoyl-CoA in the intracellular. (S)-3-Hydroxyhexadecanoyl-CoA hydro-lyase (EC 4.2.1.17, 4.2.1.74), encoded by ECHS1 or HADHA or EHHADH. KEGG R04738.
- H(+) + NADH(2-) + 3-oxotetradecanoyl-CoA ⇌ (S)-3-hydroxytetradecanoyl-CoA + NAD(+) in the intracellular. (S)-3-Hydroxytetradecanoyl-CoA:NAD+ oxidoreductase (EC 1.1.1.211, 1.1.1.35), encoded by HADHA or HADH or EHHADH. KEGG R04739.
- H2O + trans-tetradec-2-enoyl-CoA ⇌ (S)-3-hydroxytetradecanoyl-CoA in the intracellular. (S)-3-Hydroxytetradecanoyl-CoA hydro-lyase (EC 4.2.1.17, 4.2.1.74), encoded by ECHS1 or HADHA or EHHADH. KEGG R04740.
- H(+) + NADH(2-) + 3-oxolauroyl-CoA ⇌ (S)-3-hydroxylauroyl-CoA + NAD(+) in the intracellular. (S)-3-hydroxydodecanoyl-CoA:NAD+ oxidoreductase (EC 1.1.1.211, 1.1.1.35), encoded by HADHA or HADH or EHHADH. KEGG R04741.
- H2O + trans-dodec-2-enoyl-CoA(4-) ⇌ (S)-3-hydroxylauroyl-CoA in the intracellular. (S)-3-Hydroxydodecanoyl-CoA hydro-lyase (EC 4.2.1.17, 4.2.1.74), encoded by ECHS1 or HADHA or EHHADH. KEGG R04170.
- H(+) + NADH(2-) + 3-oxodecanoyl-CoA ⇌ (S)-3-hydroxydecanoyl-CoA + NAD(+) in the intracellular. (S)-hydroxydecanoyl-CoA:NAD+ oxidoreductase (EC 1.1.1.211, 1.1.1.35), encoded by HADHA or HADH or EHHADH. KEGG R04743.
- H2O + trans-dec-2-enoyl-CoA ⇌ (S)-3-hydroxydecanoyl-CoA in the intracellular. (S)-Hydroxydecanoyl-CoA hydro-lyase (EC 4.2.1.17, 4.2.1.74), encoded by ECHS1 or HADHA or EHHADH. KEGG R04744.
- H(+) + NADH(2-) + 3-oxohexanoyl-CoA ⇌ (S)-3-hydroxyhexanoyl-CoA + NAD(+) in the intracellular. (S)-hydroxyhexanoyl-CoA:NAD+ oxidoreductase (EC 1.1.1.211, 1.1.1.35), encoded by HADHA or HADH or EHHADH. KEGG R04748.
- H2O + trans-hex-2-enoyl-CoA ⇌ (S)-3-hydroxyhexanoyl-CoA in the intracellular. (S)-Hydroxyhexanoyl-CoA hydro-lyase (EC 4.2.1.-, 4.2.1.17, 4.2.1.74), encoded by ECHS1 or HADHA or EHHADH. KEGG R04749.
- H(+) + NADH(2-) + acetoacetyl-CoA(4-) ⇌ (S)-3-hydroxybutanoyl-CoA(4-) + NAD(+) in the intracellular. (S)-3-Hydroxybutanoyl-CoA:NAD+ oxidoreductase (EC 1.1.1.157, 1.1.1.211, 1.1.1.35), encoded by HADH or EHHADH. KEGG R01975.
- H2O + crotonoyl-CoA(4-) ⇌ (S)-3-hydroxybutanoyl-CoA(4-) in the intracellular. (S)-3-Hydroxybutanoyl-CoA hydro-lyase (EC 4.2.1.-, 4.2.1.116, 4.2.1.17, 4.2.1.55), encoded by ECHS1 or HADHA or EHHADH. KEGG R03026.
- H(+) + NADH(2-) + aldehyde ⇌ NAD(+) + a primary alcohol in the intracellular. primary_alcohol:NAD+ oxidoreductase (EC 1.1.1.1, 1.1.1.71), encoded by LOC100544708 or LOC100545163. KEGG R00623, R07326.
- H2O + aldehyde + NAD(+) ⇌ 2 H(+) + NADH(2-) + fatty acid anion in the intracellular. Aldehyde:NAD+ oxidoreductase (EC 1.2.1.3, 1.2.1.5), encoded by ALDH9A1 or ALDH2. KEGG R00538, R00631.
- H(+) + FADH2 + trans-dec-2-enoyl-CoA ⇌ H(+) + decanoyl-CoA + FAD in the intracellular. Decanoyl-CoA:(acceptor) 2,3-oxidoreductase (EC 1.3.3.6, 1.3.8.7, 1.3.8.8, 1.3.99.-, 1.3.99.13, 1.3.99.3), encoded by ACADL or ACOX3 or ACOX1 or MECR. KEGG R04754.
- H(+) + lauroyl-CoA(4-) + FAD ⇌ H(+) + FADH2 + trans-dodec-2-enoyl-CoA(4-) in the intracellular. Lauroyl-CoA:(acceptor) 2,3-oxidoreductase (EC 1.3.3.6, 1.3.8.7, 1.3.8.8, 1.3.99.-, 1.3.99.13, 1.3.99.3), encoded by ACADL or ACOX3 or ACOX1 or MECR. KEGG R03857.
- H(+) + myristoyl-CoA(4-) + FAD ⇌ H(+) + FADH2 + trans-tetradec-2-enoyl-CoA in the intracellular. Tetradecanoyl-CoA:(acceptor) 2,3-oxidoreductase (EC 1.3.3.6, 1.3.8.7, 1.3.8.8, 1.3.8.9, 1.3.99.-, 1.3.99.13, 1.3.99.3), encoded by ACADL or ACOX3 or ACOX1 or MECR. KEGG R03990.
- trans,cis-Lauro-2,6-dienoyl-CoA ⇌ cis,cis-3,6-Dodecadienoyl-CoA in the intracellular. cis,cis-3,6-Dodecadienoyl-CoA delta3-cis-delta2-trans-isomerase (EC 5.3.3.8), encoded by ECI1 or ECI2 or EHHADH. KEGG R04756.
- diphosphate(3-) + AMP + palmitoyl-CoA ⇌ palmitate + CoA + ATP in the intracellular. Palmitate:CoA ligase (AMP-forming) (EC 6.2.1.12, 6.2.1.3), encoded by ACSL4 or ACSBG2 or ACSL1 or ACSL5 or ACSL6 or ACSBG1 or PPT1. KEGG R01280.
- H(+) + palmitoyl-CoA + FAD ⇌ H(+) + FADH2 + (E)-hexadec-2-enoyl-CoA in the intracellular. Palmitoyl-CoA:oxygen 2-oxidoreductase (EC 1.3.3.6, 1.3.8.7, 1.3.8.8, 1.3.8.9, 1.3.99.-, 1.3.99.13, 1.3.99.3), encoded by ACADL or ACOX3 or ACOX1 or MECR. KEGG R01279.
- (R)-carnitine + palmitoyl-CoA ⇌ CoA + (S)-palmitoylcarnitine in the intracellular. Palmitoyl-CoA:L-carnitine O-palmitoyltransferase (EC 2.3.1.21), encoded by CPT2 or CPT1A. KEGG R01923.

Genes: ECHS1, HADHA, EHHADH, HADH, HADHB, ACAA1, ATM, ACAT2, ACADSB, ACADS, ACADL, ACOX3, ACOX1, MECR, ECI1, ECI2, LOC100544708, LOC100545163, ALDH9A1, ALDH2, ACSL4, ACSBG2, ACSL1, ACSL5, ACSL6, ACSBG1, PPT1, CPT2, CPT1A

Subsystem: Fatty acid degradation